Oxidative Phosphorylation in Idiomarina atlantica MCCC 1A10513
Subsystem of EMBL GEMs Idiomarina atlantica MCCC 1A10513, a genome-scale metabolic model of Idiomarina atlantica MCCC 1A10513. It holds 24 reactions and 27 genes.
The model file names no subsystems; reactions are grouped by the subsystem or pathway that their identifiers have in BiGG, VMH, KEGG or MetaCyc, so a group may be only a fragment of its pathway.

- 2 H+ [cytosol] + 0.5 O2 [cytosol] + Ubiquinol-8 [cytosol] => H2O [cytosol] + Ubiquinone-8 [cytosol] + 2 H+ [periplasm]. Cytochrome oxidase bd (ubiquinol-8: 2 protons) (periplasm), encoded by WP_034733790.1 and WP_034733792.1.
- Ubiquinone-8 [cytosol] + D-Glucose [periplasm] + H2O [periplasm] => Ubiquinol-8 [cytosol] + D-Gluconate [periplasm] + H+ [periplasm]. Glucose dehydrogenase (ubiquinone-8 as acceptor) (periplasm), encoded by WP_034733667.1.
- H+ + NADH + Ubiquinone-8 => NAD+ + Ubiquinol-8 in the cytosol. NADH dehydrogenase (ubiquinone-8 ), encoded by WP_034733141.1.
- H+ + NADPH + Ubiquinone-8 => NADP+ + Ubiquinol-8 in the cytosol. NADPH Quinone Reductase (Ubiquinone-8), encoded by WP_034734196.1 or WP_034734198.1.
- NAD+ + NADPH => NADH + NADP+ in the cytosol. NAD transhydrogenase (EC 1.6.1.3), encoded by WP_034733969.1.
- 2 H+ [cytosol] + Nitrate [cytosol] + Ubiquinol-8 [cytosol] => H2O [cytosol] + Nitrite [cytosol] + Ubiquinone-8 [cytosol] + 2 H+ [extracellular space]. Nitrate reductase (Ubiquinol-8), encoded by WP_034730383.1 and WP_034730384.1 and WP_034730385.1 and WP_034730386.1.
- 2 H+ [cytosol] + Nitrate [cytosol] + Ubiquinol-8 [cytosol] => H2O [cytosol] + Nitrite [cytosol] + Ubiquinone-8 [cytosol] + 2 H+ [periplasm]. Nitrate reductase (Ubiquinol-8) (periplasm), encoded by WP_034730383.1 and WP_034730384.1 and WP_034730385.1 and WP_034730386.1.
- H+ + NADPH + Ubiquinone => NADP+ + Ubiquinol in the cytosol. QRr, encoded by WP_051986475.1.
- FADH2 + Ubiquinone-8 => FAD + Ubiquinol-8 in the cytosol. Succinate dehyrdogenase, encoded by WP_034730056.1 and WP_034730058.1 and WP_034730061.1 and WP_034730064.1.
- Ubiquinone-8 + Succinate => Fumarate + Ubiquinol-8 in the cytosol. Succinate dehydrogenase (irreversible), encoded by WP_034730056.1 and WP_034730058.1 and WP_034730061.1 and WP_034730064.1.
- Ubiquinol-8 [cytosol] + Tetrathionate [periplasm] => Ubiquinone-8 [cytosol] + 2 H+ [periplasm] + 2 Thiosulfate [periplasm]. Tetrathionate Dehydrogenase ubiquinone 8  periplasm, no gene assigned.
- H+ + NADPH + Oxidized thioredoxin => NADP+ + Reduced thioredoxin in the cytosol. Thioredoxin reductase (NADPH) (EC 1.8.1.9), encoded by WP_034729512.1 or WP_034733432.1 or (WP_034729512.1 and WP_034730749.1) or (WP_034729512.1 and WP_034733432.1).
- 2 H+ [cytosol] + 2 Ferricytochrome c [cytosol] + Ubiquinol [cytosol] => 2 H+ [extracellular space] + 2 Ferrocytochrome c C42H53FeN8O6S2 [cytosol] + Ubiquinone [cytosol]. CYO1a, no gene assigned.
- 0.5 O2 + 2 Ferrocytochrome c C42H53FeN8O6S2 => H2O + 2 Ferricytochrome c in the cytosol. CYO1b, encoded by WP_034733901.1 and WP_034733904.1 and WP_034733907.1 and WP_081909841.1.
- 2 H+ [cytosol] + Ubiquinol-8 [cytosol] + 2 Ferricytochrome c [cytosol] => Ubiquinone-8 [cytosol] + 2 H+ [periplasm] + 2 Ferrocytochrome c C42H53FeN8O6S2 [cytosol]. CYO1 KT, encoded by WP_034731303.1 and WP_034731305.1 and WP_034731308.1.
- 2-Demethylmenaquinol 8 [cytosol] + Dimethyl sulfoxide [periplasm] => 2-Demethylmenaquinone 8 [cytosol] + Dimethyl sulfide [periplasm] + H2O [periplasm]. Dimethyl sulfoxide reductase (Demethylmenaquinol 8) (periplasm), no gene assigned.
- 2-Demethylmenaquinone 8 + H+ + NADH => 2-Demethylmenaquinol 8 + NAD+ in the cytosol. NADH dehydrogenase (demethylmenaquinone-8 & 0 protons), encoded by WP_034733141.1.
- 2-Demethylmenaquinol 8 [cytosol] + Tetrathionate [periplasm] => 2-Demethylmenaquinone 8 [cytosol] + 2 H+ [periplasm] + 2 Thiosulfate [periplasm]. Tetrathionate Dehydrogenase Demethylmenaquinol 8 periplasm, no gene assigned.
- 2-Demethylmenaquinol 8 [cytosol] + H+ [periplasm] + Trimethylamine N-oxide [periplasm] => 2-Demethylmenaquinone 8 [cytosol] + H2O [periplasm] + Trimethylamine [periplasm]. Trimethylamine N-oxide reductase (demethylmenaquinol 8) (periplasm), no gene assigned.
- H+ + Menaquinone 8 + NADH => Menaquinol 8 + NAD+ in the cytosol. NADH dehydrogenase (menaquinone-8 & 0 protons), encoded by WP_034729967.1 or WP_034733141.1.
- 2 H+ [cytosol] + Menaquinol 8 [cytosol] + Nitrate [cytosol] => H2O [cytosol] + Menaquinone 8 [cytosol] + Nitrite [cytosol] + 2 H+ [extracellular space]. Nitrate reductase (Menaquinol-8), encoded by WP_034730383.1 and WP_034730384.1 and WP_034730385.1 and WP_034730386.1.
- H+ + Menaquinone 8 + NADPH => Menaquinol 8 + NADP+ in the cytosol. NADPH Quinone Reductase (Menaquinone-8), encoded by WP_034729967.1.
- 2 H+ [cytosol] + Menaquinol 8 [cytosol] + Nitrate [cytosol] => H2O [cytosol] + Menaquinone 8 [cytosol] + Nitrite [cytosol] + 2 H+ [periplasm]. Nitrate reductase (Menaquinol-8) (periplasm), encoded by WP_034730383.1 and WP_034730384.1 and WP_034730385.1 and WP_034730386.1.
- Menaquinol 8 [cytosol] + H+ [periplasm] + Trimethylamine N-oxide [periplasm] => Menaquinone 8 [cytosol] + H2O [periplasm] + Trimethylamine [periplasm]. Trimethylamine N-oxide reductase (menaquinol 8) (periplasm), no gene assigned.